Organism: Litorilituus sediminis. Proteins placed by automatic annotation (unreviewed entries).

Sub-pathway: L-leucine from 3-methyl-2-oxobutanoate
Step 1 of 4: 2-isopropylmalate synthase (EC 2.3.3.13). Genes: leuA (EMK97_07970, A0A4P6P652)
  3-methyl-2-oxobutanoate + acetyl-CoA + H2O = (2S)-2-isopropylmalate + CoA + H(+) [RHEA:21524]
Step 2 of 4: 3-isopropylmalate dehydratase (EC 4.2.1.33). Genes: leuC (EMK97_07980, A0A4P6P2V8), leuD (EMK97_07985, A0A4P6P7Z7)
  (2R,3S)-3-isopropylmalate = (2S)-2-isopropylmalate [RHEA:32287]
Step 3 of 4: 3-isopropylmalate dehydrogenase (EC 1.1.1.85). Genes: leuB (EMK97_07975, A0A4V0ZG08)
  (2R,3S)-3-isopropylmalate + NAD(+) = 4-methyl-2-oxopentanoate + CO2 + NADH [RHEA:32271]
Step 4 of 4: branched-chain-amino-acid transaminase (EC 2.6.1.42). Genes: ilvE (EMK97_10440, A0A4P6P560)
  L-valine + 2-oxoglutarate = 3-methyl-2-oxobutanoate + L-glutamate [RHEA:24813]
  L-isoleucine + 2-oxoglutarate = (S)-3-methyl-2-oxopentanoate + L-glutamate [RHEA:24801]
  L-leucine + 2-oxoglutarate = 4-methyl-2-oxopentanoate + L-glutamate [RHEA:18321]

Pathway: L-leucine biosynthesis (amino-acid biosynthesis) in Litorilituus sediminis.
